Bradyrhizobium japonicum S06K-Bj

Carbohydrate-active enzymes of this genome, by CAZy family (locus or protein name [GenBank protein]).
Taxonomy ID: 375
Lineage: cellular organisms; Bacteria; Pseudomonadati; Pseudomonadota; Alphaproteobacteria; Hyphomicrobiales; Nitrobacteraceae; Bradyrhizobium
Glycoside Hydrolases (GH) in 47 proteins; GlycosylTransferases (GT) in 65 proteins; Carbohydrate Esterases (CE) in 10 proteins; Carbohydrate-Binding Modules (CBM) in 5 proteins

GH1 (2): QIH94_12895 [WLB56836.1]; QIH94_03990 [WLB55150.1]
GH3 (2): QIH94_04805 [WLB55303.1]; QIH94_21055 (NagZ) [WLB58368.1]
GH5 (1): QIH94_28615 [WLB51317.1]
GH10 (1): QIH94_34885 [WLB52509.1]
GH12 (2): QIH94_36135 [WLB52722.1]; QIH94_38030 [WLB53016.1]
GH13 (4): QIH94_09325 (TreS) [WLB56167.1]; QIH94_09330 [WLB56168.1]; QIH94_00270 [WLB54480.1]; QIH94_09305 (TreY) [WLB56163.1]
GH15 (1): QIH94_09340 [WLB56170.1]
GH16 (1): QIH94_03985 [WLB55149.1]
GH17 (1): QIH94_21670 [WLB58483.1]
GH17+GT2 (1): QIH94_21660 [WLB58481.1]
GH23 (8): QIH94_29730 [WLB51530.1]; QIH94_32085 [WLB51973.1]; QIH94_20945 [WLB58347.1]; QIH94_18740 [WLB57949.1]; QIH94_16780 [WLB57579.1]; QIH94_09925 [WLB56282.1]; QIH94_41755 [WLB53669.1]; QIH94_18390 [WLB57881.1]
GH28 (1): QIH94_36030 [WLB52707.1]
GH33 (1): QIH94_32180 [WLB51991.1]
GH39 (1): QIH94_34145 [WLB59119.1]
GH77 (1): QIH94_09335 (MalQ) [WLB56169.1]
GH79 (1): QIH94_09100 [WLB56122.1]
GH88 (1): QIH94_36865 [WLB52835.1]
GH102 (1): QIH94_44670 [WLB54217.1]
GH103 (7): QIH94_26500 [WLB50915.1]; QIH94_38720 [WLB53127.1]; QIH94_33795 [WLB52299.1]; QIH94_23765 [WLB50397.1]; QIH94_09745 [WLB56248.1]; QIH94_06225 [WLB55575.1]; QIH94_21240 [WLB58401.1]
GH130 (1): QIH94_08050 [WLB55928.1]
GH172 (1): QIH94_26520 [WLB50919.1]
GH176 (1): QIH94_31810 [WLB51922.1]
GHnc (3): QIH94_34170 [WLB52371.1]; QIH94_08750 [WLB56057.1]; QIH94_07815 [WLB55882.1]
GT1 (2): QIH94_32255 [WLB52006.1]; QIH94_29030 [WLB51400.1]
GT2 (14): QIH94_29775 [WLB51538.1]; QIH94_35915 (NodC) [WLB52688.1]; QIH94_33605 [WLB52264.1]; QIH94_28175 [WLB51231.1]; QIH94_13870 [WLB57022.1]; QIH94_13750 [WLB56998.1]; QIH94_05020 [WLB55346.1]; QIH94_05025 [WLB58882.1]; QIH94_15710 [WLB57376.1]; QIH94_00670 [WLB54559.1]; QIH94_05230 [WLB55386.1]; QIH94_33730 [WLB59116.1]; QIH94_15125 [WLB57264.1]; QIH94_22900 [WLB58716.1]
GT4 (20): QIH94_34165 [WLB52370.1]; QIH94_34125 [WLB52363.1]; QIH94_24095 [WLB50461.1]; QIH94_28640 [WLB51322.1]; QIH94_24085 [WLB50459.1]; QIH94_34155 [WLB52368.1]; QIH94_34150 [WLB52367.1]; QIH94_31820 [WLB51924.1]; QIH94_29805 [WLB51544.1]; QIH94_29810 [WLB51545.1]; QIH94_28240 [WLB51244.1]; QIH94_34130 [WLB52364.1]; QIH94_10020 [WLB56301.1]; QIH94_14265 [WLB57099.1]; QIH94_14100 [WLB57067.1]; QIH94_08045 [WLB55927.1]; QIH94_01760 [WLB54751.1]; QIH94_19410 [WLB58072.1]; QIH94_13715 [WLB56991.1]; QIH94_01580 [WLB54723.1]
GT5 (2): QIH94_31690 (GlgA) [WLB51899.1]; QIH94_10975 (GlgA) [WLB56479.1]
GT9 (1): QIH94_14110 (WaaF) [WLB57069.1]
GT19 (1): QIH94_20555 (LpxB) [WLB58277.1]
GT20 (3): QIH94_36310 (fragment) [WLB52744.1]; QIH94_08255 [WLB55964.1]; QIH94_43080 [WLB53919.1]
GT23 (1): QIH94_35885 [WLB52683.1]
GT26 (1): QIH94_05005 [WLB55343.1]
GT28 (1): QIH94_10200 (MurG) [WLB56333.1]
GT30 (1): QIH94_05300 [WLB55400.1]
GT32 (1): QIH94_43940 [WLB54082.1]
GT35 (1): QIH94_40510 [WLB53468.1]
GT39 (1): QIH94_33960 [WLB52331.1]
GT41 (1): QIH94_29825 [WLB51548.1]
GT51 (5): QIH94_24145 [WLB50471.1]; QIH94_30035 [WLB51587.1]; QIH94_00320 [WLB54489.1]; QIH94_22915 (PbpC) [WLB58719.1]; QIH94_00505 (MtgA) [WLB54526.1]
GT119 (1): QIH94_10195 (FtsW) [WLB56332.1]
GT121 (3): QIH94_24100 [WLB50462.1]; QIH94_10105 [WLB56316.1]; QIH94_14125 [WLB58953.1]
GTnc (4): QIH94_30210 [WLB51620.1]; QIH94_33385 [WLB52223.1]; QIH94_13760 (PseG) [WLB57000.1]; QIH94_14135 [WLB57073.1]
CE4 (7): QIH94_32375 [WLB52029.1]; QIH94_35920 (NodB) [WLB52689.1]; QIH94_24905 [WLB50612.1]; QIH94_44270 [WLB54146.1]; QIH94_12975 (PuuE) [WLB56852.1]; QIH94_18220 [WLB57847.1]; QIH94_41690 (fragment) [WLB59183.1]
CE8 (1): QIH94_36025 [WLB52706.1]
CE9 (1): QIH94_11670 [WLB56610.1]
CE11 (1): QIH94_10235 (LpxC) [WLB56340.1]
CBM48+GH13 (3): QIH94_09315 (GlgX) [WLB56165.1]; QIH94_09310 (TreZ) [WLB56164.1]; QIH94_09320 (GlgB) [WLB56166.1]
CBM50 (1): QIH94_43230 [WLB53947.1]
CBM50+CBM50 (1): QIH94_21110 [WLB58379.1]